Organism: Natronosporangium hydrolyticum. Proteins placed by automatic annotation (unreviewed entries).

Sub-pathway: GMP from XMP (L-Gln route)
Step 1 of 1: GMP synthase (glutamine-hydrolyzing) (EC 6.3.5.2). Genes: guaA (JQS43_04420, A0A895YHQ5)
  XMP + L-glutamine + ATP + H2O = GMP + L-glutamate + AMP + diphosphate + 2 H(+) [RHEA:11680]

Pathway: GMP biosynthesis (purine metabolism) in Natronosporangium hydrolyticum.
